Urate degradation in Streptomyces paludis

Class: Purine metabolism. Proteins placed by automatic annotation (unreviewed entries).

Sub-pathway: (S)-allantoin from urate
Step 1 of 3: factor independent urate hydroxylase (EC 1.7.3.3). Genes: pucL (DVK44_29130, A0A345HWK0)
  urate + O2 + H2O = 5-hydroxyisourate + H2O2 [RHEA:21368]
